Amino Acid Metabolism in Phaeospirillum molischianum DSM 120
Subsystem of EMBL GEMs Phaeospirillum molischianum DSM 120, a genome-scale metabolic model of Phaeospirillum molischianum DSM 120. It holds 3 reactions and 2 genes.
The model file names no subsystems; reactions are grouped by the subsystem or pathway that their identifiers have in BiGG, VMH, KEGG or MetaCyc, so a group may be only a fragment of its pathway.

1. Ornithine transacetylase, EC 2.3.1.35
   N2-Acetyl-L-ornithine + L-Glutamate ⇌ N-Acetyl-L-glutamate + Ornithine  (cytosol)
   Genes: WP_002729200.1

2. Phenylacetate-CoA ligase (hydroxyphenylacetate), EC 6.2.1.-
   ATP + CoA + 4-Hydroxyphenylacetate → AMP + Diphosphate + 4 Hydroxyphenylacetyl CoA C29H42N7O18P3S  (cytosol)
   Genes: WP_002725852.1

3. Phenylacetate-CoA ligase (indoleacetate)
   ATP + CoA + Indole 3 acetate → AMP + Diphosphate + S-2-(indol-3-yl)acetyl-CoA  (cytosol)
   Genes: WP_002725852.1

Genes: WP_002729200.1, WP_002725852.1